Pathway: Glyoxylate and dicarboxylate metabolism - Glutamicibacter arilaitensis
KEGG pathway aai00630
Organism: Glutamicibacter arilaitensis (Prokaryotes > Bacteria > Actinomycetota > Glutamicibacter)
Genes are placed on KEGG's reference pathway by orthology. The organism may not use every step.
Class: Metabolism > Carbohydrate metabolism

Photorespiration (module M00532, partly present)
1. D-Ribulose 1,5-bisphosphate => 2-Phosphoglycolate + 3-Phospho-D-glycerate. Reaction R03140. No gene is listed for this step.
2. 2-Phosphoglycolate => Glycolate. 2-Phosphoglycolate + H2O <=> Glycolate + Orthophosphate (R01334, EC 3.1.3.18). Catalysed by phosphoglycolate phosphatase: AARI_19100.
3. Glycolate + Oxygen <=> Glyoxylate + Hydrogen peroxide (R00475, EC 1.1.3.15). Catalysed by glycolate dehydrogenase FAD-linked subunit: AARI_05340, AARI_25960.
4. Hydrogen peroxide => Oxygen. 2 Hydrogen peroxide <=> Oxygen + 2 H2O (R00009, EC 1.11.1.6). Catalysed by catalase: AARI_07180, AARI_14710.
5. From the product of step 3: Glyoxylate + L-Glutamate => 2-Oxoglutarate + Glycine. Glycine + 2-Oxoglutarate <=> Glyoxylate + L-Glutamate (R00372, EC 2.6.1.44, 2.6.1.-). Catalysed by alanine-glyoxylate transaminase / serine-glyoxylate transaminase / serine-pyruvate transaminase: AARI_10400; 2-aminoadipate transaminase: AARI_28240.
  Alternative to step 5: Glyoxylate => Glycine. L-Alanine + Glyoxylate <=> Pyruvate + Glycine (R00369, EC 2.6.1.44, 2.6.1.-). Catalysed by alanine-glyoxylate transaminase / serine-glyoxylate transaminase / serine-pyruvate transaminase: AARI_10400; 2-aminoadipate transaminase: AARI_28240.
6. Glycine => L-Serine. 5,10-Methylenetetrahydrofolate + Glycine + H2O <=> Tetrahydrofolate + L-Serine (R00945, EC 2.1.2.1). Catalysed by glycine hydroxymethyltransferase: glyA (AARI_26190), glyA (AARI_27210).
7. L-Serine + Glyoxylate <=> Hydroxypyruvate + Glycine (R00588, EC 2.6.1.45). Catalysed by alanine-glyoxylate transaminase / serine-glyoxylate transaminase / serine-pyruvate transaminase: AARI_10400.
8. Hydroxypyruvate => D-Glycerate. Reaction R01388 or R01392. No gene is listed for this step.
9. D-Glycerate => 3-Phospho-D-glycerate. Reaction R01514. No gene is listed for this step.
10. From the product of step 7: Glycine => Ammonia. Glycine + Tetrahydrofolate + NAD+ <=> 5,10-Methylenetetrahydrofolate + Ammonia + CO2 + NADH + H+ (R01221, EC 1.4.1.27). Catalysed by glycine cleavage system P protein (glycine dehydrogenase): gcvP (AARI_26220); dihydrolipoyl dehydrogenase: lpdA (AARI_20270); glycine cleavage system T protein (aminomethyltransferase): gcvT (AARI_26210); glycine cleavage system H protein: gcvH (AARI_26200).

Glyoxylate cycle (module M00012, partly present)
1. Acetyl-CoA + Oxaloacetate <=> Citrate. Citrate + CoA <=> Acetyl-CoA + H2O + Oxaloacetate (R00351, EC 2.3.3.1, 2.3.3.5). Catalysed by citrate synthase: gltA (AARI_21760); 2-methylcitrate synthase: prpC (AARI_11690).
2. Citrate <=> cis-Aconitate. Citrate <=> cis-Aconitate + H2O (R01325, EC 4.2.1.3). Catalysed by aconitate hydratase A / 2-methylisocitrate dehydratase: acn (AARI_19990).
3. cis-Aconitate <=> Isocitrate. Isocitrate <=> cis-Aconitate + H2O (R01900, EC 4.2.1.3). Catalysed by aconitate hydratase A / 2-methylisocitrate dehydratase: acn.
4. Isocitrate => Glyoxylate. Isocitrate <=> Succinate + Glyoxylate (R00479, EC 4.1.3.1). Catalysed by isocitrate/methylisocitrate lyase: aceA (AARI_03310).
5. Acetyl-CoA + Glyoxylate <=> (S)-Malate. (S)-Malate + CoA <=> Acetyl-CoA + H2O + Glyoxylate (R00472, EC 2.3.3.9). Catalysed by malate synthase: aceB (AARI_03300), AARI_33430.
6. (S)-Malate <=> Oxaloacetate. Reaction R00342. No gene is listed for this step.

Further reactions
  Acetyl-CoA => Acetoacetyl-CoA. 2 Acetyl-CoA <=> CoA + Acetoacetyl-CoA (R00238, EC 2.3.1.9). Catalysed by acetyl-CoA C-acetyltransferase: AARI_16140, AARI_18750, AARI_28500.
  Propanoyl-CoA => (S)-Methylmalonyl-CoA. ATP + Propanoyl-CoA + HCO3- <=> ADP + Orthophosphate + (S)-Methylmalonyl-CoA (R01859, EC 6.4.1.3). Catalysed by acetyl-CoA/propionyl-CoA/long-chain acyl-CoA carboxylase, biotin carboxylase, biotin carboxyl carrier protein: AARI_06380, AARI_08310; propionyl-CoA/long-chain acyl-CoA carboxylase carboxyl transferase subunit: AARI_08560.
  Glyoxylate => 2-Hydroxy-3-oxopropanoate. 2 Glyoxylate <=> 2-Hydroxy-3-oxopropanoate + CO2 (R00013, EC 4.1.1.47). Catalysed by tartronate-semialdehyde synthase: gcl (AARI_32340).
  2-Oxoglutarate + Glyoxylate => 2-Hydroxy-3-oxoadipate. 2-Hydroxy-3-oxoadipate + CO2 <=> 2-Oxoglutarate + Glyoxylate (R00474, EC 2.2.1.5). Catalysed by multifunctional 2-oxoglutarate metabolism enzyme: sucA (AARI_12350).
  Glycolate => Glyoxylate. Glycolate + Acceptor <=> Glyoxylate + Reduced acceptor (R00476, EC 1.1.99.14). Catalysed by glycolate dehydrogenase FAD-linked subunit: AARI_05340, AARI_25960.
  L-Glutamate => L-Glutamine. ATP + L-Glutamate + Ammonia <=> ADP + Orthophosphate + L-Glutamine (R00253, EC 6.3.1.2). Catalysed by glutamine synthetase: glnA (AARI_20350), glnA (AARI_20580).
  Hydroxypyruvate <=> 2-Hydroxy-3-oxopropanoate (R01394, EC 5.3.1.22). Catalysed by hydroxypyruvate isomerase: AARI_32370.
  D-Glycerate <=> 2-Hydroxy-3-oxopropanoate. D-Glycerate + NAD+ <=> 2-Hydroxy-3-oxopropanoate + NADH + H+ (R01745, EC 1.1.1.60). Catalysed by 2-hydroxy-3-oxopropionate reductase: AARI_32360.
  D-Glycerate <=> 2-Hydroxy-3-oxopropanoate. D-Glycerate + NADP+ <=> 2-Hydroxy-3-oxopropanoate + NADPH + H+ (R01747, EC 1.1.1.60). Catalysed by 2-hydroxy-3-oxopropionate reductase: AARI_32360.
  D-Glycerate => 2-Phospho-D-glycerate. D-Glycerate + ATP <=> 2-Phospho-D-glycerate + ADP (R08572, EC 2.7.1.165). Catalysed by glycerate 2-kinase: glxK (AARI_33030).
  Acetate => Acetyl-CoA. ATP + Acetate + CoA <=> AMP + Diphosphate + Acetyl-CoA (R00235, EC 6.2.1.1). Catalysed by acetyl-CoA synthetase: acsA (AARI_02530), AARI_14920, AARI_14930, acsA (AARI_25010).
  N-Formylderivatives => Formate. 10-Formyltetrahydrofolate + H2O <=> Formate + Tetrahydrofolate (R00944, EC 3.5.1.10). Catalysed by formyltetrahydrofolate deformylase: purU (AARI_07050), purU (AARI_27160), purU (AARI_32180).

Modules complete in this genome
  Glycine cleavage system (M00621)
